gfra1a
Organism: Danio rerio

Ligands in cell-cell communication lists:
1. artna: listed by ConnectomeDB2025; inferred from the human pair; PMID 9883723
2. gdnfa: listed by ConnectomeDB2025; inferred from the human pair; PMID 9482105, 9883723
3. nrtn: listed by ConnectomeDB2025; inferred from the human pair; PMID 9407096, 9883723